A KEGG organism pathway
Organism: Amycolatopsis albispora (Prokaryotes > Bacteria > Actinomycetota > Amycolatopsis)
Genes are placed on KEGG's reference pathway by orthology. The organism may not use every step.

[Reaction sequence 1]
Step 1: Nitrate <=> Nitrite. Nitrite + Acceptor + H2O <=> Nitrate + Reduced acceptor (R00798, EC 1.7.99.-). Catalysed by assimilatory nitrate reductase electron transfer subunit: A4R43_35895; assimilatory nitrate reductase catalytic subunit: A4R43_35890.
Step 2: Nitrite => Ammonia. Ammonia + 3 NAD+ + 2 H2O <=> Nitrite + 3 NADH + 3 H+ (R00787, EC 1.7.1.15). Catalysed by nitrite reductase (NADH) large subunit: A4R43_35905; nitrite reductase (NADH) small subunit: A4R43_35910.

[Further reactions]
- Ammonia => L-Glutamine. ATP + L-Glutamate + Ammonia <=> ADP + Orthophosphate + L-Glutamine (R00253, EC 6.3.1.2). Catalysed by glutamine synthetase: A4R43_13600, A4R43_13770, A4R43_19180, A4R43_22105, A4R43_22150.
- L-Glutamate <=> Ammonia. L-Glutamate + NAD+ + H2O <=> 2-Oxoglutarate + Ammonia + NADH + H+ (R00243, EC 1.4.1.2, 1.4.1.3). Catalysed by glutamate dehydrogenase (NAD(P)+): A4R43_11160; glutamate dehydrogenase: A4R43_38815.
- L-Glutamate <=> Ammonia. L-Glutamate + NADP+ + H2O <=> 2-Oxoglutarate + Ammonia + NADPH + H+ (R00248, EC 1.4.1.13, 1.4.1.3). Catalysed by glutamate dehydrogenase (NAD(P)+): A4R43_11160; glutamate synthase (NADPH) large chain: A4R43_17155, A4R43_37890; glutamate synthase (NADPH) small chain: gltD (A4R43_17150), gltD (A4R43_37885).
- L-Glutamine => L-Glutamate. 2 L-Glutamate + NADP+ <=> L-Glutamine + 2-Oxoglutarate + NADPH + H+ (R00114, EC 1.4.1.13). Catalysed by glutamate synthase (NADPH) large chain: A4R43_17155, A4R43_37890; glutamate synthase (NADPH) small chain: gltD.
- CO2 => HCO3-. HCO3- + H+ <=> CO2 + H2O (R10092, EC 4.2.1.1). Catalysed by carbonic anhydrase: A4R43_01535, A4R43_08380, A4R43_17600; carbonic anhydrase: A4R43_38695.
- 2-Nitropropane => Nitrite. Ethylnitronate + Oxygen + Reduced FMN <=> Acetaldehyde + Nitrite + FMN + H2O (R00025, EC 1.13.12.16). Catalysed by nitronate monooxygenase: A4R43_03060, A4R43_39450.

[Other genes on the map]
- A4R43_35900: MFS transporter [K02575]

This pathway is Nitrogen metabolism - Amycolatopsis albispora.
KEGG pathway aab00910
Class: Metabolism > Energy metabolism
